L-histidine degradation into L-glutamate in Neobacillus thermocopriae

Class: Amino-acid degradation. Proteins placed by automatic annotation (unreviewed entries).

Sub-pathway: N-formimidoyl-L-glutamate from L-histidine
Step 1 of 3: histidine ammonia-lyase (EC 4.3.1.3). Genes: hutH (G4Z05_14415, A0A6B3TTN5)
  L-histidine = trans-urocanate + NH4(+) [RHEA:21232]
Step 2 of 3: urocanate hydratase (EC 4.2.1.49). Genes: hutU (G4Z05_11745, A0A6B3TSU1)
  4-imidazolone-5-propanoate = trans-urocanate + H2O [RHEA:13101]
Step 3 of 3: imidazolonepropionase (EC 3.5.2.7). Genes: hutI (G4Z05_11750, A0A6B3TU55)
  4-imidazolone-5-propanoate + H2O = N-formimidoyl-L-glutamate [RHEA:23660]
